Pentose phosphate pathway in Mycoplasma alkalescens 14918
Subsystem of EMBL GEMs Mycoplasma alkalescens 14918, a genome-scale metabolic model of Mycoplasma alkalescens 14918. It holds 7 reactions and 4 genes.
The model file names no subsystems; reactions are grouped by the subsystem or pathway that their identifiers have in BiGG, VMH, KEGG or MetaCyc, so a group may be only a fragment of its pathway.

reaction | equation | compartment | EC | gene rule | PMID
G6PI: Glucose 6 phosphate isomerase | D-Glucose 6-phosphate ⇌ Beta D glucose 6 phosphate | cytosol | 5.3.1.9 | WP_002881328.1 | -
RPI: Ribose-5-phosphate isomerase | Alpha-D-Ribose 5-phosphate ⇌ D-Ribulose 5-phosphate | cytosol | 5.3.1.6 | WP_002881425.1 | -
RPE: Ribulose 5-phosphate 3-epimerase | D-Ribulose 5-phosphate ⇌ D-Xylulose 5-phosphate | cytosol | 5.1.3.1 | WP_002881445.1 | -
TKT1: Transketolase | Alpha-D-Ribose 5-phosphate + D-Xylulose 5-phosphate ⇌ Glyceraldehyde 3-phosphate + Sedoheptulose 7-phosphate | cytosol | 2.2.1.1 | WP_002880878.1 | -
TKT2: Transketolase | D-Erythrose 4-phosphate + D-Xylulose 5-phosphate ⇌ D-Fructose 6-phosphate + Glyceraldehyde 3-phosphate | cytosol | 2.2.1.1 | WP_002880878.1 | -
PFK_3: Phosphofructokinase (s7p) | ATP + Sedoheptulose 7-phosphate → ADP + H+ + Sedoheptulose 1,7-bisphosphate | cytosol | 2.7.1.11 | - | -
FBA3: Sedoheptulose 1,7-bisphosphate D-glyceraldehyde-3-phosphate-lyase | Sedoheptulose 1,7-bisphosphate ⇌ Dihydroxyacetone phosphate + D-Erythrose 4-phosphate | cytosol | 4.1.2.13 | - | -

Genes: WP_002881328.1, WP_002881445.1, WP_002881425.1, WP_002880878.1